EMBL GEMs Flavobacterium beibuense F44 8: Purine and Pyrimidine Biosynthesis
Organism: Flavobacterium beibuense F44 8
23 reactions and 22 genes.
The model file names no subsystems; reactions are grouped by the subsystem or pathway that their identifiers have in BiGG, VMH, KEGG or MetaCyc, so a group may be only a fragment of its pathway.

- L-Aspartate + GTP + IMP => N6-(1,2-Dicarboxyethyl)-AMP + GDP + 2 H+ + Phosphate in the cytosol. Adenylosuccinate synthase (EC 6.3.4.4), encoded by WP_035132573.1.
- N6-(1,2-Dicarboxyethyl)-AMP <=> AMP + Fumarate in the cytosol. Adenylsuccinate lyase (EC 4.3.2.2), encoded by WP_035132044.1.
- (S)-2-[5-Amino-1-(5-phospho-D-ribosyl)imidazole-4-carboxamido]succinate <=> 5-Amino-1-(5-Phospho-D-ribosyl)imidazole-4-carboxamide + Fumarate in the cytosol. Adenylosuccinate lyase (EC 4.3.2.2), encoded by WP_035132044.1.
- 10-Formyltetrahydrofolate + 5-Amino-1-(5-Phospho-D-ribosyl)imidazole-4-carboxamide <=> 5-Formamido-1-(5-phospho-D-ribosyl)imidazole-4-carboxamide + 5,6,7,8-Tetrahydrofolate in the cytosol. Phosphoribosylaminoimidazolecarboxamide formyltransferase (EC 2.1.2.3), encoded by WP_035133959.1.
- H2O + IMP <=> 5-Formamido-1-(5-phospho-D-ribosyl)imidazole-4-carboxamide in the cytosol. IMP cyclohydrolase (EC 3.5.4.10), encoded by WP_035133959.1.
- 10-Formyltetrahydrofolate + N1-(5-Phospho-D-ribosyl)glycinamide <=> N2-Formyl-N1-(5-phospho-D-ribosyl)glycinamide + H+ + 5,6,7,8-Tetrahydrofolate in the cytosol. Phosphoribosylglycinamide formyltransferase (EC 2.1.2.2), encoded by WP_035133260.1 or WP_035135038.1.
- ATP + N2-Formyl-N1-(5-phospho-D-ribosyl)glycinamide + L-Glutamine + H2O => ADP + 2-(Formamido)-N1-(5-phospho-D-ribosyl)acetamidine + L-Glutamate + H+ + Phosphate in the cytosol. Phosphoribosylformylglycinamidine synthase (EC 6.3.5.3), encoded by WP_035132735.1.
- ATP + 2-(Formamido)-N1-(5-phospho-D-ribosyl)acetamidine => ADP + 5-amino-1-(5-phospho-D-ribosyl)imidazole + 2 H+ + Phosphate in the cytosol. Phosphoribosylaminoimidazole synthase (EC 6.3.3.1), encoded by WP_035136023.1.
- L-Aspartate + Carbamoyl phosphate => N-Carbamoyl-L-aspartate + H+ + Phosphate in the cytosol. Aspartate carbamoyltransferase (EC 2.1.3.2), encoded by WP_035130867.1.
- (S)-Dihydroorotate + H2O <=> N-Carbamoyl-L-aspartate + H+ in the cytosol. Dihydroorotase (EC 3.5.2.3), encoded by WP_035132101.1 or WP_035134466.1.
- ATP + L-Glutamine + H2O + UTP => ADP + CTP + L-Glutamate + 2 H+ + Phosphate in the cytosol. CTP synthase (glutamine) (EC 6.3.4.2), encoded by WP_035131863.1.
- (S)-Dihydroorotate + Ubiquinone-8 => Orotate + Ubiquinol-8 in the cytosol. Dihydoorotic acid dehydrogenase (quinone8), encoded by WP_035132034.1.
- Orotidine 5'-phosphate + Diphosphate <=> Orotate + 5-Phospho-alpha-D-ribose 1-diphosphate in the cytosol. Orotate phosphoribosyltransferase (EC 2.4.2.10), encoded by WP_035135721.1.
- L-Glutamine + H2O + 5-Phospho-alpha-D-ribose 1-diphosphate => L-Glutamate + Diphosphate + 5-Phospho-beta-D-ribosylamine in the cytosol. Glutamine phosphoribosyldiphosphate amidotransferase (EC 2.4.2.14), encoded by WP_035133272.1.
- ATP + Glycine + 5-Phospho-beta-D-ribosylamine <=> ADP + N1-(5-Phospho-D-ribosyl)glycinamide + H+ + Phosphate in the cytosol. Phosphoribosylglycinamide synthase (EC 6.3.4.13), encoded by WP_035131666.1.
- ATP + Formate + N1-(5-Phospho-D-ribosyl)glycinamide => ADP + N2-Formyl-N1-(5-phospho-D-ribosyl)glycinamide + H+ + Phosphate in the cytosol. GAR transformylase-T (EC 2.1.2.-), encoded by WP_035135038.1.
- (S)-Dihydroorotate + Menaquinone 8 => Menaquinol 8 + Orotate in the cytosol. Dihydroorotic acid (menaquinone-8), encoded by WP_035132034.1.
- H2O + IMP + Nicotinamide adenine dinucleotide => H+ + Nicotinamide adenine dinucleotide - reduced + Xanthosine 5'-phosphate in the cytosol. IMP dehydrogenase (EC 1.1.1.205), encoded by WP_035130988.1 or WP_035132037.1.
- ATP + Ammonium + Xanthosine 5'-phosphate => AMP + GMP + 2 H+ + Diphosphate in the cytosol. GMP synthase (EC 6.3.5.2), encoded by WP_035133577.1.
- DATP + GMP <=> DADP + GDP in the cytosol. Guanylate kinase  GMPdATP (EC 2.7.4.8), encoded by WP_035133163.1.
- ATP + L-Glutamine + H2O + Xanthosine 5'-phosphate => AMP + L-Glutamate + GMP + 2 H+ + Diphosphate in the cytosol. GMP synthase (EC 6.3.5.2), encoded by WP_035131857.1 or WP_035133577.1.
- H+ + Orotidine 5'-phosphate => CO2 + UMP in the cytosol. Orotidine-5'-phosphate decarboxylase (EC 4.1.1.23), encoded by WP_035136042.1.
- 5-amino-1-(5-phospho-D-ribosyl)imidazole-4-carboxylate + L-Aspartate + ATP => (S)-2-[5-Amino-1-(5-phospho-D-ribosyl)imidazole-4-carboxamido]succinate + ADP + H+ + Phosphate in the cytosol. Phosphoribosylaminoimidazolesuccinocarboxamide synthase (EC 6.3.2.6), encoded by WP_035130755.1.